Transport, Outer Membrane in Crenothrix polyspora
Subsystem of EMBL GEMs Crenothrix polyspora, a genome-scale metabolic model of Crenothrix polyspora. It holds 16 reactions and 8 genes.
The model file names no subsystems; reactions are grouped by the subsystem or pathway that their identifiers have in BiGG, VMH, KEGG or MetaCyc, so a group may be only a fragment of its pathway.

reaction | equation | compartment | EC | gene rule | PMID
2DHGLCNtex: Ketogluconate transport via diffusion  extracellular to periplasm | 2-Dehydro-D-gluconate [extracellular space] ⇌ 2-Dehydro-D-gluconate [periplasm] | several | - | - | -
3MBtex: 3-methylbutanoic acid transport via diffusion (extracellular to periplasm) | 3-Methylbutanoic acid [extracellular space] ⇌ 3-Methylbutanoic acid [periplasm] | several | - | WP_087142072.1 or WP_087143479.1 | -
4HBALDtex: 4-hydroxybenzaldehyde transport via diffusion (extracellular to periplasm) | 4-Hydroxybenzaldehyde [extracellular space] ⇌ 4-Hydroxybenzaldehyde [periplasm] | several | - | WP_087142072.1 or WP_087143479.1 | -
ASO4tex: Arsenate transporter (extracellular to periplasm) | Arsenate [extracellular space] ⇌ Arsenate [periplasm] | several | - | WP_087142072.1 or WP_087143479.1 | -
BZtex: Benzoate transport via diffusion (extracellular to periplasm) | Benzoate [extracellular space] ⇌ Benzoate [periplasm] | several | - | WP_087142072.1 or WP_087143479.1 | -
CHOLS_ex: CHOLS LPAREN ex RPAREN | Choline sulfate [extracellular space] ⇌ Choline sulfate [periplasm] | several | - | WP_087144282.1 | -
FEENTERtonex: Fe-enterobactin transport via ton system (extracellular) | Fe-enterobactin [extracellular space] + H+ [periplasm] → H+ [cytosol] + Fe-enterobactin [periplasm] | several | - | - | -
GUAtex: Guanine transport via diffusion (extracellular to periplasm) | Guanine [extracellular space] ⇌ Guanine [periplasm] | several | - | WP_087142072.1 or WP_087143479.1 | -
HPAtex: 4-hydroxyphenylacetate transport via diffusion (extracellular to periplasm) | 4-Hydroxyphenylacetate [extracellular space] ⇌ 4-Hydroxyphenylacetate [periplasm] | several | - | - | -
IBTtex: Isobutyrate transport via diffusion (extracellular to periplasm) | Isobutyrate [extracellular space] ⇌ Isobutyrate [periplasm] | several | - | WP_087142072.1 or WP_087143479.1 | -
SALCHS4FEtonex: Salmochelin S4 Fe III transport via ton system extracellular | H+ [periplasm] + Salmochelin-S4-Fe-III [extracellular space] → H+ [cytosol] + Salmochelin-S4-Fe-III [periplasm] | several | - | - | -
TOLtex: Toluene  outer membrane porin transport | Toluene [extracellular space] ⇌ Toluene [periplasm] | several | - | WP_087142072.1 or WP_087143479.1 | -
NOVBCNtex: Novobiocin transport via diffusion (extracellular to periplasm) | Novobiocin [extracellular space] ⇌ Novobiocin [periplasm] | several | - | none (spontaneous) | -
NOVBCNtpp: Novobiocin transport via TolC system | H+ [periplasm] + Novobiocin [periplasm] → H+ [cytosol] + Novobiocin [extracellular space] | several | - | (WP_087141983.1 and WP_087143065.1 and WP_087143858.1) or (WP_087143065.1 and WP_087143858.1 and WP_087143894.1) or (WP_087143065.1 and WP_087143858.1 and WP_087144421.1) | -
RFAMPtex: Rifampin transport via diffusion (extracellular to periplasm) | Rifampin [extracellular space] ⇌ Rifampin [periplasm] | several | - | none (spontaneous) | -
RFAMPtpp: Rifampin transport via TolC system | H+ [periplasm] + Rifampin [periplasm] → H+ [cytosol] + Rifampin [extracellular space] | several | - | (WP_087141983.1 and WP_087143065.1 and WP_087143858.1) or (WP_087143065.1 and WP_087143858.1 and WP_087143894.1) or (WP_087143065.1 and WP_087143858.1 and WP_087144421.1) | -